Organism: Daucus carota
Source: MapMan bin assignment (PLAZA 5.0)

Genes assigned to this bin (4):
DCAR_004714 DCAR_012633 DCAR_016624 DCAR_018552

MapMan bin: RNA processing > ribonuclease activities > RNA-dependent RNase P complex > component RPP25/POP6 or RPP20/POP7
Identifier: 16.6.3.6
Parent bin: RNA processing > ribonuclease activities > RNA-dependent RNase P complex
